Organism: Oryza alta
Source: MapMan bin assignment (PLAZA 5.0)

Genes assigned to this bin (2):
- GWHGAZTO042228
- GWHGAZTO089892

MapMan bin: Amino acid metabolism > degradation > branched-chain amino acid > branched-chain alpha-keto acid dehydrogenase complex > E1 2-oxoisovalerate dehydrogenase subcomplex > subunit beta
Identifier: 4.2.7.2.1.2
Parent bin: Amino acid metabolism > degradation > branched-chain amino acid > branched-chain alpha-keto acid dehydrogenase complex > E1 2-oxoisovalerate dehydrogenase subcomplex
